IAA biosynthesis II

Organism: Cynara cardunculus var. scolymus
Source: Plant Reactome R-CCD-1119580; GO: indoleacetic acid conjugate metabolic process (GO:0033473)

Inferred computationally, by protein orthology, from the curated rice pathway; names of forms and residue numbers follow that pathway's proteins.

Part of: Hormone signaling, transport, and metabolism

Steps (the source gives no order):

Step 1. indole-3-acetyl-ala+H2O->indole-3-acetate+L-alanine
indole-3-acetyl-ala + H2O => IAA + L-Ala
Compartment: cytosol
Catalyst: IAA-amino acid hydrolase, hydrolase activity, acting on carbon-nitrogen (but not peptide) bonds, in linear amides (EC 3.5.1)
Where:
  indole-3-acetyl-ala = N-(indole-3-acetyl)-L-alanine
  IAA = indole-3-acetic acid
  L-Ala = L-alanine zwitterion
  IAA-amino acid hydrolase = any of Homologues of IAA-amino acid hydrolase ILR1-like 1, Ccrd_017111
  Homologues of IAA-amino acid hydrolase ILR1-like 1 = any of Ccrd_023818, Ccrd_004996, Ccrd_009324

Step 2. indole-3-acetyl-leu+H2O->indole-3-acetate+L-leucine
indole-3-acetyl-leu + H2O => L-Leu + IAA
Compartment: cytosol
Where:
  indole-3-acetyl-leu = N-(indole-3-acetyl)-L-leucine
  L-Leu = L-leucine zwitterion

Genes (4): Ccrd_004996, Ccrd_009324, Ccrd_017111, Ccrd_023818